Pathway: Lipoic acid metabolism - Streptomyces vietnamensis
KEGG pathway svt00785
Organism: Streptomyces vietnamensis (Prokaryotes > Bacteria > Actinomycetota > Streptomyces)
Genes are placed on KEGG's reference pathway by orthology. The organism may not use every step.
Class: Metabolism > Metabolism of cofactors and vitamins

[Pyruvate oxidation, pyruvate => acetyl-CoA (module M00307, complete in this genome)]
Step 1: Pyruvate + Thiamin diphosphate => 2-(alpha-Hydroxyethyl)thiamine diphosphate. Pyruvate + Thiamin diphosphate <=> 2-(alpha-Hydroxyethyl)thiamine diphosphate + CO2 (R00014, EC 1.2.4.1). Catalysed by pyruvate dehydrogenase E1 component: SVTN_10615, SVTN_11875.
Step 2: 2-(alpha-Hydroxyethyl)thiamine diphosphate + Enzyme N6-(lipoyl)lysine <=> [Dihydrolipoyllysine-residue acetyltransferase] S-acetyldihydrolipoyllysine + Thiamin diphosphate (R03270, EC 1.2.4.1). Catalysed by pyruvate dehydrogenase E1 component: SVTN_10615, SVTN_11875.
Step 3: [Dihydrolipoyllysine-residue acetyltransferase] S-acetyldihydrolipoyllysine => Acetyl-CoA + Enzyme N6-(dihydrolipoyl)lysine. Acetyl-CoA + Enzyme N6-(dihydrolipoyl)lysine <=> CoA + [Dihydrolipoyllysine-residue acetyltransferase] S-acetyldihydrolipoyllysine (R02569, EC 2.3.1.12). Catalysed by pyruvate dehydrogenase E2 component (dihydrolipoyllysine-residue acetyltransferase): SVTN_10605.
- Alternative to steps 1-3: Pyruvate => Acetyl-CoA. Pyruvate + CoA + NAD+ <=> Acetyl-CoA + CO2 + NADH + H+ (R00209, EC 1.2.1.104). Catalysed by pyruvate dehydrogenase E1 component: SVTN_10615, SVTN_11875; dihydrolipoyl dehydrogenase: SVTN_10600, SVTN_19360; pyruvate dehydrogenase E2 component (dihydrolipoyllysine-residue acetyltransferase): SVTN_10605.
Step 4: Enzyme N6-(dihydrolipoyl)lysine <=> Enzyme N6-(lipoyl)lysine. Enzyme N6-(dihydrolipoyl)lysine + NAD+ <=> Enzyme N6-(lipoyl)lysine + NADH + H+ (R07618, EC 1.8.1.4). Catalysed by dihydrolipoyl dehydrogenase: SVTN_10600, SVTN_19360.

[Lipoic acid biosynthesis, plants and bacteria, octanoyl-ACP => dihydrolipoyl-E2/H (module M00881, complete in this genome)]
Step 1: Octanoyl-[acp] => [Lipoyl-carrier protein E2]-N6-octanoyl-L-lysine. Octanoyl-[acp] + Lipoyl-carrier protein E2 <=> [Lipoyl-carrier protein E2]-N6-octanoyl-L-lysine + Acyl-carrier protein (R12427, EC 2.3.1.181). Catalysed by lipoyl(octanoyl) transferase: SVTN_10675.
Step 2: [Lipoyl-carrier protein E2]-N6-octanoyl-L-lysine => Enzyme N6-(dihydrolipoyl)lysine. [Lipoyl-carrier protein E2]-N6-octanoyl-L-lysine + [Fe-S] cluster scaffold protein carrying a [4Fe-4S]2+ cluster + 2 S-Adenosyl-L-methionine + 2 Reduced [2Fe-2S] ferredoxin + 8 H+ <=> Enzyme N6-(dihydrolipoyl)lysine + [Fe-S] cluster scaffold protein + 2 Hydrogen sulfide + 4 Fe2+ + 2 L-Methionine + 2 5'-Deoxyadenosine + 2 Oxidized [2Fe-2S] ferredoxin (R12423, EC 2.8.1.8). Catalysed by lipoyl synthase: SVTN_10680.
Step 3: From the substrate of step 1: Octanoyl-[acp] => [Glycine cleavage system H]-N6-octanoyl-L-lysine. Octanoyl-[acp] + Glycine cleavage system H <=> [Glycine cleavage system H]-N6-octanoyl-L-lysine + Acyl-carrier protein (R12428, EC 2.3.1.181). Catalysed by lipoyl(octanoyl) transferase: SVTN_10675.
Step 4: [Glycine cleavage system H]-N6-octanoyl-L-lysine => Dihydrolipoylprotein. [Glycine cleavage system H]-N6-octanoyl-L-lysine + [Fe-S] cluster scaffold protein carrying a [4Fe-4S]2+ cluster + 2 S-Adenosyl-L-methionine + 2 Reduced [2Fe-2S] ferredoxin + 8 H+ <=> Dihydrolipoylprotein + [Fe-S] cluster scaffold protein + 2 Hydrogen sulfide + 4 Fe2+ + 2 L-Methionine + 2 5'-Deoxyadenosine + 2 Oxidized [2Fe-2S] ferredoxin (R12424, EC 2.8.1.8). Catalysed by lipoyl synthase: SVTN_10680.

[Glycine cleavage system (module M00621, complete in this genome)]
Step 1: Glycine + Lipoylprotein <=> [Protein]-S8-aminomethyldihydrolipoyllysine + CO2 (R03425, EC 1.4.4.2). Catalysed by glycine cleavage system P protein (glycine dehydrogenase): SVTN_06220.
Step 2: [Protein]-S8-aminomethyldihydrolipoyllysine + Tetrahydrofolate <=> Dihydrolipoylprotein + 5,10-Methylenetetrahydrofolate + Ammonia (R04125, EC 2.1.2.10). Catalysed by glycine cleavage system T protein (aminomethyltransferase): SVTN_26490.
Step 3: Dihydrolipoylprotein <=> Lipoylprotein. Dihydrolipoylprotein + NAD+ <=> Lipoylprotein + NADH + H+ (R03815, EC 1.8.1.4). Catalysed by dihydrolipoyl dehydrogenase: SVTN_10600, SVTN_19360.
Step 4: From the substrate of step 2: Glycine + Tetrahydrofolate => Ammonia + 5,10-Methylenetetrahydrofolate. Glycine + Tetrahydrofolate + NAD+ <=> 5,10-Methylenetetrahydrofolate + Ammonia + CO2 + NADH + H+ (R01221, EC 1.4.1.27). Catalysed by glycine cleavage system P protein (glycine dehydrogenase): SVTN_06220; dihydrolipoyl dehydrogenase: SVTN_10600, SVTN_19360; glycine cleavage system T protein (aminomethyltransferase): SVTN_26490; glycine cleavage system H protein: SVTN_18305, SVTN_26485.

[Further reactions]
- Links Enzyme N6-(dihydrolipoyl)lysine + 2-Methylpropanoyl-CoA and [Dihydrolipoyllysine-residue (2-methylpropanoyl)transferase] S-(2-methylpropanoyl)dihydrolipoyllysine. 2-Methylpropanoyl-CoA + Enzyme N6-(dihydrolipoyl)lysine <=> CoA + [Dihydrolipoyllysine-residue (2-methylpropanoyl)transferase] S-(2-methylpropanoyl)dihydrolipoyllysine (R02662, EC 2.3.1.168). Catalysed by 2-oxoisovalerate dehydrogenase E2 component (dihydrolipoyl transacylase): SVTN_18445, SVTN_18535.
- Links Enzyme N6-(dihydrolipoyl)lysine + (S)-2-Methylbutanoyl-CoA and [Dihydrolipoyllysine-residue (2-methylpropanoyl)transferase] S-(2-methylbutanoyl)dihydrolipoyllysine. (S)-2-Methylbutanoyl-CoA + Enzyme N6-(dihydrolipoyl)lysine <=> CoA + [Dihydrolipoyllysine-residue (2-methylpropanoyl)transferase] S-(2-methylbutanoyl)dihydrolipoyllysine (R03174, EC 2.3.1.168). Catalysed by 2-oxoisovalerate dehydrogenase E2 component (dihydrolipoyl transacylase): SVTN_18445, SVTN_18535.
- Links Enzyme N6-(dihydrolipoyl)lysine + 3-Methylbutanoyl-CoA and [Dihydrolipoyllysine-residue (2-methylpropanoyl)transferase] S-(3-methylbutanoyl)dihydrolipoyllysine. 3-Methylbutanoyl-CoA + Enzyme N6-(dihydrolipoyl)lysine <=> CoA + [Dihydrolipoyllysine-residue (2-methylpropanoyl)transferase] S-(3-methylbutanoyl)dihydrolipoyllysine (R04097, EC 2.3.1.168). Catalysed by 2-oxoisovalerate dehydrogenase E2 component (dihydrolipoyl transacylase): SVTN_18445, SVTN_18535.
- 2-Oxoglutarate + Thiamin diphosphate => 3-Carboxy-1-hydroxypropyl-ThPP. 2-Oxoglutarate + Thiamin diphosphate <=> 3-Carboxy-1-hydroxypropyl-ThPP + CO2 (R00621, EC 1.2.4.2). Catalysed by multifunctional 2-oxoglutarate metabolism enzyme: kgd (SVTN_25630).
- 3-Carboxy-1-hydroxypropyl-ThPP + Enzyme N6-(lipoyl)lysine <=> [Dihydrolipoyllysine-residue succinyltransferase] S-succinyldihydrolipoyllysine + Thiamin diphosphate (R03316, EC 1.2.4.2). Catalysed by multifunctional 2-oxoglutarate metabolism enzyme: kgd.
- Links Thiamin diphosphate + 3-Methyl-2-oxobutanoic acid and 2-Methyl-1-hydroxypropyl-ThPP. 3-Methyl-2-oxobutanoic acid + Thiamin diphosphate <=> 2-Methyl-1-hydroxypropyl-ThPP + CO2 (R07599, EC 1.2.4.4). Catalysed by 2-oxoisovalerate dehydrogenase E1 component subunit alpha: SVTN_18455, SVTN_18545; 2-oxoisovalerate dehydrogenase E1 component subunit beta: SVTN_18450, SVTN_18540.
- Links 2-Methyl-1-hydroxypropyl-ThPP + Enzyme N6-(lipoyl)lysine and Thiamin diphosphate + [Dihydrolipoyllysine-residue (2-methylpropanoyl)transferase] S-(2-methylpropanoyl)dihydrolipoyllysine. 2-Methyl-1-hydroxypropyl-ThPP + Enzyme N6-(lipoyl)lysine <=> [Dihydrolipoyllysine-residue (2-methylpropanoyl)transferase] S-(2-methylpropanoyl)dihydrolipoyllysine + Thiamin diphosphate (R07600, EC 1.2.4.4). Catalysed by 2-oxoisovalerate dehydrogenase E1 component subunit alpha: SVTN_18455, SVTN_18545; 2-oxoisovalerate dehydrogenase E1 component subunit beta: SVTN_18450, SVTN_18540.
- Links Thiamin diphosphate + 4-Methyl-2-oxopentanoate and 3-Methyl-1-hydroxybutyl-ThPP. 4-Methyl-2-oxopentanoate + Thiamin diphosphate <=> 3-Methyl-1-hydroxybutyl-ThPP + CO2 (R07601, EC 1.2.4.4). Catalysed by 2-oxoisovalerate dehydrogenase E1 component subunit alpha: SVTN_18455, SVTN_18545; 2-oxoisovalerate dehydrogenase E1 component subunit beta: SVTN_18450, SVTN_18540.
- Links 3-Methyl-1-hydroxybutyl-ThPP + Enzyme N6-(lipoyl)lysine and Thiamin diphosphate + [Dihydrolipoyllysine-residue (2-methylpropanoyl)transferase] S-(3-methylbutanoyl)dihydrolipoyllysine. 3-Methyl-1-hydroxybutyl-ThPP + Enzyme N6-(lipoyl)lysine <=> [Dihydrolipoyllysine-residue (2-methylpropanoyl)transferase] S-(3-methylbutanoyl)dihydrolipoyllysine + Thiamin diphosphate (R07602, EC 1.2.4.4). Catalysed by 2-oxoisovalerate dehydrogenase E1 component subunit alpha: SVTN_18455, SVTN_18545; 2-oxoisovalerate dehydrogenase E1 component subunit beta: SVTN_18450, SVTN_18540.
- Links Thiamin diphosphate + (S)-3-Methyl-2-oxopentanoic acid and 2-Methyl-1-hydroxybutyl-ThPP. (S)-3-Methyl-2-oxopentanoic acid + Thiamin diphosphate <=> 2-Methyl-1-hydroxybutyl-ThPP + CO2 (R07603, EC 1.2.4.4). Catalysed by 2-oxoisovalerate dehydrogenase E1 component subunit alpha: SVTN_18455, SVTN_18545; 2-oxoisovalerate dehydrogenase E1 component subunit beta: SVTN_18450, SVTN_18540.
- Links 2-Methyl-1-hydroxybutyl-ThPP + Enzyme N6-(lipoyl)lysine and Thiamin diphosphate + [Dihydrolipoyllysine-residue (2-methylpropanoyl)transferase] S-(2-methylbutanoyl)dihydrolipoyllysine. 2-Methyl-1-hydroxybutyl-ThPP + Enzyme N6-(lipoyl)lysine <=> [Dihydrolipoyllysine-residue (2-methylpropanoyl)transferase] S-(2-methylbutanoyl)dihydrolipoyllysine + Thiamin diphosphate (R07604, EC 1.2.4.4). Catalysed by 2-oxoisovalerate dehydrogenase E1 component subunit alpha: SVTN_18455, SVTN_18545; 2-oxoisovalerate dehydrogenase E1 component subunit beta: SVTN_18450, SVTN_18540.
- [Dihydrolipoyllysine-residue succinyltransferase] S-succinyldihydrolipoyllysine => Succinyl-CoA + Enzyme N6-(dihydrolipoyl)lysine. Succinyl-CoA + Enzyme N6-(dihydrolipoyl)lysine <=> CoA + [Dihydrolipoyllysine-residue succinyltransferase] S-succinyldihydrolipoyllysine (R02570, EC 2.3.1.61). Catalysed by multifunctional 2-oxoglutarate metabolism enzyme: kgd.
- (R)-Lipoate => Lipoyl-AMP. ATP + (R)-Lipoate <=> Diphosphate + Lipoyl-AMP (R07770, EC 6.3.1.20). Catalysed by lipoate---protein ligase: SVTN_30675.
- Octanoic acid => [Lipoyl-carrier protein E2]-N6-octanoyl-L-lysine. ATP + Octanoic acid + Lipoyl-carrier protein E2 <=> [Lipoyl-carrier protein E2]-N6-octanoyl-L-lysine + AMP + Diphosphate (R12429, EC 6.3.1.20). Catalysed by lipoate---protein ligase: SVTN_30675.
- (R)-Lipoate => Lipoylprotein. ATP + (R)-Lipoate + Glycine cleavage system H <=> Lipoylprotein + AMP + Diphosphate (R12433, EC 6.3.1.20). Catalysed by lipoate---protein ligase: SVTN_30675.
- Dihydrolipoate => Dihydrolipoyl-AMP. ATP + Dihydrolipoate <=> Dihydrolipoyl-AMP + Diphosphate (R12434). Catalysed by lipoate---protein ligase: SVTN_30675.
- (R)-Lipoate => Enzyme N6-(lipoyl)lysine. ATP + (R)-Lipoate + Lipoyl-carrier protein E2 <=> Enzyme N6-(lipoyl)lysine + AMP + Diphosphate (R12449, EC 6.3.1.20). Catalysed by lipoate---protein ligase: SVTN_30675.

[Modules complete in this genome]
- Glycine cleavage system (M00621)
- Pyruvate oxidation, pyruvate => acetyl-CoA (M00307)
- Lipoic acid biosynthesis, plants and bacteria, octanoyl-ACP => dihydrolipoyl-E2/H (M00881)
